# Streptomycin biosynthesis - Marinimicrobium sp. C6131
KEGG pathway mke00521
Organism: Marinimicrobium sp. C6131 (Prokaryotes > Bacteria > other Gammaproteobacteria > Marinimicrobium)
Genes are placed on KEGG's reference pathway by orthology. The organism may not use every step.
Class: Metabolism > Biosynthesis of other secondary metabolites

Streptomycin is an aminocyclitol-aminoglycoside antibiotic produced by Streptomyces griseus. Streptomycin consists of aminocyclitol (streptidine), 6-deoxyhexose (streptose), and N-methyl-L-glucosamine moieties, which are formed by independent biosynthetic pathways. All of the moieties are derived from D-glucose. The streptidine moiety is synthesized via myo-inositol, which is then oxidized at C-1 and transaminated to give scyllo-inosamine. After phosphorylation, the compound is transamidinated by arginine. The same procedure is repeated at the C-3 position. The streptose moiety is made from D-glucose via a dTDP-glucose pathway. The exact biosynthetic route for the N-methyl-L-glucosamine moiety is unknown, though the biosynthetic gene cluster have been proposed.

[dTDP-L-Rha biosynthesis, Glc-1P => dTDP-L-Rha (module M00793, complete in this genome)]
1. D-Glucose 1-phosphate => dTDP-glucose. dTTP + D-Glucose 1-phosphate <=> Diphosphate + dTDP-glucose (R02328, EC 2.7.7.24). Catalysed by glucose-1-phosphate thymidylyltransferase: rfbA (OOT55_04530).
2. dTDP-glucose => dTDP-4-oxo-6-deoxy-D-glucose. dTDP-glucose <=> dTDP-4-oxo-6-deoxy-D-glucose + H2O (R06513, EC 4.2.1.46). Catalysed by dTDP-glucose 4,6-dehydratase: rfbB (OOT55_04520).
3. dTDP-4-oxo-6-deoxy-D-glucose <=> dTDP-4-dehydro-beta-L-rhamnose (R06514, EC 5.1.3.13). Catalysed by dTDP-4-dehydrorhamnose 3,5-epimerase: rfbC (OOT55_04550).
4. dTDP-4-dehydro-beta-L-rhamnose => dTDP-L-rhamnose. dTDP-L-rhamnose + NADP+ <=> dTDP-4-dehydro-beta-L-rhamnose + NADPH + H+ (R02777, EC 1.1.1.133). Catalysed by dTDP-4-dehydrorhamnose reductase: OOT55_00935, rfbD (OOT55_04525).

[Further reactions]
- D-Glucose 1-phosphate <=> D-Glucose 6-phosphate (R08639, EC 5.4.2.2). Catalysed by phosphomannomutase / phosphoglucomutase: OOT55_12945.
- 1D-myo-Inositol 3-phosphate => myo-Inositol. 1D-myo-Inositol 3-phosphate + H2O <=> myo-Inositol + Orthophosphate (R01187, EC 3.1.3.25). Catalysed by myo-inositol-1(or 4)-monophosphatase: OOT55_03400.

[Compounds on the reference map, across all species]
D-Glucose; D-Glucose 6-phosphate; D-Glucose 1-phosphate; myo-Inositol; Streptomycin; dTDP-4-dehydro-beta-L-rhamnose; 2,4,6/3,5-Pentahydroxycyclohexanone; dTDP-glucose; Streptidine 6-phosphate; Streptomycin 6-phosphate; 1-Amino-1-deoxy-scyllo-inositol; Dihydrostreptomycin 6-phosphate; 1-Amino-1-deoxy-scyllo-inositol 4-phosphate; 1-Guanidino-1-deoxy-scyllo-inositol 4-phosphate; 1D-1-Guanidino-3-amino-1,3-dideoxy-scyllo-inositol; dTDP-L-rhamnose; dTDP-L-dihydrostreptose; 1D-myo-Inositol 3-phosphate; 1-Guanidino-1-deoxy-scyllo-inositol; 1D-1-Guanidino-1-deoxy-3-dehydro-scyllo-inositol; O-(1->4)-alpha-L-Dihydrostreptosyl-streptidine 6-phosphate; NDP-N-methyl-L-glucosamine; N1-Amidinostreptamine 6-phosphate; dTDP-4-oxo-6-deoxy-D-glucose

[Modules complete in this genome]
- dTDP-L-Rha biosynthesis, Glc-1P => dTDP-L-Rha (M00793)

[Related pathways]
- Polyketide sugar unit biosynthesis
